DNA replication in Actinomyces urogenitalis DSM 15434

Class: Genetic information processing. Proteins placed by automatic annotation (unreviewed entries).

Member: ribonucleoside-diphosphate reductase (EC 1.17.4.1). Genes: HMPREF0058_0934 (C0W4Z0), HMPREF0058_0937 (C0W4Z3)
  a 2'-deoxyribonucleoside 5'-diphosphate + [thioredoxin]-disulfide + H2O = a ribonucleoside 5'-diphosphate + [thioredoxin]-dithiol [RHEA:23252]
